L-homocysteine biosynthesis in Ameiurus melas

Class: Amino-acid biosynthesis. Proteins placed by automatic annotation (unreviewed entries).

Sub-pathway: L-homocysteine from S-adenosyl-L-homocysteine
Step 1 of 1: adenosylhomocysteinase (EC 3.13.2.1). Genes: AMELA_G00261660 (A0A7J5ZSX9), AMELA_G00143980 (A0A7J6AKY4)
  S-adenosyl-L-homocysteine + H2O = L-homocysteine + adenosine [RHEA:21708]
